Organism: Durio zibethinus
Source: MapMan bin assignment (PLAZA 5.0)

Genes assigned to this bin (1):
- Duzib187G1075

MapMan bin: Protein biosynthesis > ribosome biogenesis > large ribosomal subunit (LSU) > LSU processome > pre-60S ribosomal subunit nuclear assembly > PES-BOP1-WDR12 (PeBoW) complex > component WDR12
Identifier: 17.1.2.2.1.10.3
Parent bin: Protein biosynthesis > ribosome biogenesis > large ribosomal subunit (LSU) > LSU processome > pre-60S ribosomal subunit nuclear assembly > PES-BOP1-WDR12 (PeBoW) complex
